Organism: Niveibacterium umoris. Proteins placed by automatic annotation (unreviewed entries).

Sub-pathway: (S)-malate from isocitrate
Step 2 of 2: malate synthase (EC 2.3.3.9). Genes: GGR36_000039 (A0A840BB29)
  glyoxylate + acetyl-CoA + H2O = (S)-malate + CoA + H(+) [RHEA:18181]

Pathway: glyoxylate cycle (carbohydrate metabolism) in Niveibacterium umoris.
